Target: GAS7
Organism: Homo sapiens
Evidence: text mining, prediction, high-throughput screens or automatic expansion of pathway diagrams; not curated as such by hand
Identifier: O60861
Protein name: Growth arrest-specific protein 7

Text-mined or predicted regulation:
1. SOX9 (Transcription factor SOX-9) induces transcription of GAS7 [GEREDB; PMID 18455446]
2. Transcription factors without a cited paper, each regulates transcription of GAS7: AHR, POU5F1, RBPJ, SOX10, TBX21, TCF12, TCF3, TP63 [HOCOMOCO, ReMap, DoRothEA confidence C]; ARNT, ATF3, BATF, BCL11A, CEBPB, ELF1, EOMES, ERG, FLI1, FOXO1, GTF2B, HOXA9, HSF1, IRF4, KLF4, KLF9, LYL1, MAFK, MEF2B, MEF2C, MYB, NFE2, NFKB1, NME2, NR3C1, PAX8, PGR, POU2F2, PRDM14, RELA, RELB, RUNX3, SETDB1, SIX2, STAT5A, TCF4, TEAD1, TERF1, TFAP4, XBP1, ZC3H8, ZNF592, ZNF750, ZNF92 [ReMap, DoRothEA confidence D]; BHLHE22 [ARACNe-GTEx, ReMap, DoRothEA confidence C]; BMAL1, CLOCK, MEIS1, RARA, SP1 [JASPAR, ReMap, DoRothEA confidence C]; CEBPA, MITF, RUNX1, STAT1, TFAP2C, VDR [PAZAR, ReMap, DoRothEA confidence B]; EBF1, PAX5, ZNF143 [ENCODE-distal, ReMap, DoRothEA confidence D]; EGR1, FOXA1, TAL1 [PAZAR, DoRothEA confidence D]; EP300, NANOG [ENCODE-distal]; FOS [HOCOMOCO, PAZAR, DoRothEA confidence C]; NR4A1 [HOCOMOCO, JASPAR, ReMap, DoRothEA confidence C]; SPI1 [ARACNe-GTEx, ENCODE-distal, PAZAR, ReMap, DoRothEA confidence B]; TP53 [HOCOMOCO, PAZAR, ReMap, DoRothEA confidence B]